(S)-allantoin degradation in Cystobacter ferrugineus

Class: Nitrogen metabolism. Proteins placed by automatic annotation (unreviewed entries).

Sub-pathway: (S)-ureidoglycolate from allantoate (aminidohydrolase route)
Step 1 of 1: allantoicase (EC 3.5.3.4). Genes: alc (BON30_03340, A0A1L9BJ29)
  allantoate + H2O = (S)-ureidoglycolate + urea [RHEA:11016]
